A KEGG organism pathway
Organism: Acidovorax temperans (Prokaryotes > Bacteria > Betaproteobacteria > Acidovorax)
Projected from a reference pathway through KEGG orthologs, so not all of it need apply to this organism.

[Reaction sequence 1]
1. L-Serine <=> O-Acetyl-L-serine. L-Serine + Acetyl-CoA <=> O-Acetyl-L-serine + CoA (R00586, EC 2.3.1.30). Catalysed by serine O-acetyltransferase: cysE (PQV96_12845).
2. O-Acetyl-L-serine + Hydrogen sulfide => L-Cysteine. O-Acetyl-L-serine + Hydrogen sulfide <=> L-Cysteine + Acetate (R00897, EC 2.5.1.47). Catalysed by cysteine synthase: PQV96_04620.

[Reaction sequence 2 (genes listed for only part of it)]
1. L-Aspartate => 4-Phospho-L-aspartate. ATP + L-Aspartate <=> ADP + 4-Phospho-L-aspartate (R00480, EC 2.7.2.4). Catalysed by aspartate kinase: PQV96_08905.
2. 4-Phospho-L-aspartate => L-Aspartate 4-semialdehyde. L-Aspartate 4-semialdehyde + Orthophosphate + NADP+ <=> 4-Phospho-L-aspartate + NADPH + H+ (R02291, EC 1.2.1.11). Catalysed by aspartate-semialdehyde dehydrogenase: asd (PQV96_15760).
3. L-Aspartate 4-semialdehyde <=> L-Homoserine. L-Homoserine + NAD+ <=> L-Aspartate 4-semialdehyde + NADH + H+ (R01773, EC 1.1.1.3). Catalysed by homoserine dehydrogenase: PQV96_15660, PQV96_21055. Alternatively: L-Homoserine + NADP+ <=> L-Aspartate 4-semialdehyde + NADPH + H+ (R01775, EC 1.1.1.3). Catalysed by homoserine dehydrogenase: PQV96_15660, PQV96_21055.
4. L-Homoserine <=> O-Succinyl-L-homoserine. Succinyl-CoA + L-Homoserine <=> CoA + O-Succinyl-L-homoserine (R01777, EC 2.3.1.46). Catalysed by homoserine O-acetyltransferase/O-succinyltransferase: PQV96_00705.
5. O-Succinyl-L-homoserine => L-Cystathionine. Reaction R03260. No gene is listed for this step.
6. From the product of step 3: L-Homoserine => O-Phospho-L-homoserine. Reaction R01771. No gene is listed for this step.
7. O-Phospho-L-homoserine => L-Cystathionine. Reaction R13363. No gene is listed for this step.
8. L-Cystathionine => L-Homocysteine. L-Cystathionine + H2O <=> L-Homocysteine + Ammonia + Pyruvate (R01286, EC 4.4.1.13). Catalysed by cysteine-S-conjugate beta-lyase: PQV96_10815.
9. L-Homocysteine => L-Methionine. 5-Methyltetrahydrofolate + L-Homocysteine <=> Tetrahydrofolate + L-Methionine (R00946, EC 2.1.1.13). Catalysed by 5-methyltetrahydrofolate--homocysteine methyltransferase: metH (PQV96_20255), PQV96_20315. Alternatively: 5-Methyltetrahydropteroyltri-L-glutamate + L-Homocysteine <=> Tetrahydropteroyltri-L-glutamate + L-Methionine (R04405, EC 2.1.1.14). Catalysed by 5-methyltetrahydropteroyltriglutamate--homocysteine methyltransferase: PQV96_19875.

[Reaction sequence 3 (genes listed for only part of it)]
1. L-Methionine => S-Adenosyl-L-methionine. Orthophosphate + Diphosphate + S-Adenosyl-L-methionine <=> ATP + L-Methionine + H2O (R00177, EC 2.5.1.6). Catalysed by S-adenosylmethionine synthetase: metK (PQV96_16760).
2. S-Adenosyl-L-methionine => S-Adenosyl-L-homocysteine. Reaction R04858. No gene is listed for this step.
3. S-Adenosyl-L-homocysteine => L-Homocysteine. S-Adenosyl-L-homocysteine + H2O <=> Adenosine + L-Homocysteine (R00192, EC 3.13.2.1). Catalysed by adenosylhomocysteinase: ahcY (PQV96_03530).
4. L-Serine + L-Homocysteine => L-Cystathionine. Reaction R01290. No gene is listed for this step.

[Further reactions]
  S-Adenosyl-L-methionine => S-Adenosylmethioninamine. S-Adenosyl-L-methionine + H+ <=> S-Adenosylmethioninamine + CO2 (R00178, EC 4.1.1.50). Catalysed by S-adenosylmethionine decarboxylase: speD (PQV96_01160).
  S-Adenosylmethioninamine => 5'-Methylthioadenosine. S-Adenosylmethioninamine + Putrescine <=> 5'-Methylthioadenosine + Spermidine (R01920, EC 2.5.1.16). Catalysed by spermidine synthase: PQV96_00795.
  5'-Methylthioadenosine => 5-Methylthio-D-ribose. 5'-Methylthioadenosine + H2O <=> Adenine + 5-Methylthio-D-ribose (R01401, EC 3.2.2.9). Catalysed by adenosylhomocysteine nucleosidase: PQV96_01225.
  5'-Methylthioadenosine => S-Methyl-5-thio-D-ribose 1-phosphate. 5'-Methylthioadenosine + Orthophosphate <=> Adenine + S-Methyl-5-thio-D-ribose 1-phosphate (R01402, EC 2.4.2.28). Catalysed by purine-nucleoside/S-methyl-5'-thioadenosine phosphorylase / adenosine deaminase: PQV96_09680.
  4-Methylthio-2-oxobutanoic acid => L-Methionine. 4-Methylthio-2-oxobutanoic acid + L-Glutamate <=> L-Methionine + 2-Oxoglutarate (R07396, EC 2.6.1.57). Catalysed by aromatic-amino-acid transaminase: PQV96_10715.
  S-Adenosyl-L-homocysteine => S-Ribosyl-L-homocysteine. S-Adenosyl-L-homocysteine + H2O <=> S-Ribosyl-L-homocysteine + Adenine (R00194, EC 3.2.2.9). Catalysed by adenosylhomocysteine nucleosidase: PQV96_01225.
  L-Methionine => Methanethiol. L-Methionine + H2O <=> Methanethiol + Ammonia + 2-Oxobutanoate (R00654, EC 4.4.1.11). Catalysed by methionine-gamma-lyase: PQV96_12095.
  Methanethiol => L-Methionine. O-Acetyl-L-homoserine + Methanethiol <=> L-Methionine + Acetate (R00651, EC 2.5.1.49). Catalysed by O-acetylhomoserine (thiol)-lyase: PQV96_05420, PQV96_10195, PQV96_10980.
  L-Homoserine => O-Acetyl-L-homoserine. Acetyl-CoA + L-Homoserine <=> CoA + O-Acetyl-L-homoserine (R01776, EC 2.3.1.31). Catalysed by homoserine O-acetyltransferase/O-succinyltransferase: PQV96_00705.
  O-Acetyl-L-homoserine => L-Homocysteine. O-Acetyl-L-homoserine + Hydrogen sulfide <=> L-Homocysteine + Acetate (R01287, EC 2.5.1.49). Catalysed by O-acetylhomoserine (thiol)-lyase: PQV96_05420, PQV96_10195, PQV96_10980.
  O-Acetyl-L-homoserine => L-Homocysteine. O-Acetyl-L-homoserine + Thiosulfate + Thioredoxin + H+ <=> L-Homocysteine + Sulfite + Thioredoxin disulfide + Acetate (R02026). Catalysed by O-acetylhomoserine (thiol)-lyase: PQV96_05420, PQV96_10195, PQV96_10980.
  2-Oxobutanoate <=> (S)-2-Aminobutanoate. (S)-2-Aminobutanoate + 2-Oxoglutarate <=> 2-Oxobutanoate + L-Glutamate (R10991, EC 2.6.1.42). Catalysed by branched-chain amino acid aminotransferase: PQV96_19655.
  (S)-2-Aminobutanoate => gamma-L-Glutamyl-L-2-aminobutyrate. ATP + L-Glutamate + (S)-2-Aminobutanoate <=> ADP + Orthophosphate + gamma-L-Glutamyl-L-2-aminobutyrate (R10993, EC 6.3.2.2). Catalysed by glutamate---cysteine ligase: gshA (PQV96_01415), gshA (PQV96_12355).
  gamma-L-Glutamyl-L-2-aminobutyrate => Ophthalmate. ATP + gamma-L-Glutamyl-L-2-aminobutyrate + Glycine <=> ADP + Orthophosphate + Ophthalmate (R10994, EC 6.3.2.3). Catalysed by glutathione synthase: gshB (PQV96_01430).
  L-Cysteine <=> Pyruvate. L-Cysteine + H2O <=> Hydrogen sulfide + Pyruvate + Ammonia (R00782, EC 4.4.1.13). Catalysed by cysteine-S-conjugate beta-lyase: PQV96_10815.
  3-Sulfino-L-alanine => 3-Sulfinylpyruvate. 3-Sulfino-L-alanine + 2-Oxoglutarate <=> 3-Sulfinylpyruvate + L-Glutamate (R02619, EC 2.6.1.1). Catalysed by aspartate aminotransferase: PQV96_16020.
  Mercaptopyruvate => Pyruvate. Mercaptopyruvate + Thioredoxin <=> Hydrogen sulfide + Pyruvate + Thioredoxin disulfide (R03105, EC 2.8.1.2). Catalysed by thiosulfate/3-mercaptopyruvate sulfurtransferase: PQV96_13125.
  L-Cysteine <=> Mercaptopyruvate. L-Cysteine + 2-Oxoglutarate <=> Mercaptopyruvate + Glutamate (R00896, EC 2.6.1.1). Catalysed by aspartate aminotransferase: PQV96_16020.
  L-Cysteate <=> 3-Sulfopyruvate. L-Cysteate + 2-Oxoglutarate <=> 3-Sulfopyruvate + L-Glutamate (R02433, EC 2.6.1.1). Catalysed by aspartate aminotransferase: PQV96_16020.
  L-Cystine => Thiocysteine. L-Cystine + H2O <=> Pyruvate + Ammonia + Thiocysteine (R02408, EC 4.4.1.13). Catalysed by cysteine-S-conjugate beta-lyase: PQV96_10815.
  L-Serine => Dehydroalanine. L-Serine <=> Dehydroalanine + H2O (R00590, EC 4.3.1.17). Catalysed by L-serine dehydratase: PQV96_07995.
  O-Phospho-L-serine <=> 3-Phosphonooxypyruvate. O-Phospho-L-serine + 2-Oxoglutarate <=> 3-Phosphonooxypyruvate + L-Glutamate (R04173, EC 2.6.1.52). Catalysed by phosphoserine aminotransferase: serC (PQV96_08400).
  3-Phosphonooxypyruvate <=> 3-Phospho-D-glycerate. 3-Phospho-D-glycerate + NAD+ <=> 3-Phosphonooxypyruvate + NADH + H+ (R01513, EC 1.1.1.95). Catalysed by D-3-phosphoglycerate dehydrogenase / 2-oxoglutarate reductase: PQV96_09275, serA (PQV96_16345).
  O-Phospho-L-serine => L-Cysteine. O-Phospho-L-serine + Hydrogen sulfide <=> L-Cysteine + Orthophosphate (R07274, EC 2.5.1.47). Catalysed by cysteine synthase: PQV96_04620.
  O-Acetyl-L-serine => S-Sulfo-L-cysteine. O-Acetyl-L-serine + Thiosulfate <=> S-Sulfo-L-cysteine + Acetate (R03132, EC 2.5.1.144). Catalysed by S-sulfo-L-cysteine synthase (O-acetyl-L-serine-dependent): cysM (PQV96_06135).
  (2R)-3-Sulfolactate <=> 3-Sulfopyruvate. (2R)-3-Sulfolactate + NAD+ <=> 3-Sulfopyruvate + NADH + H+ (R07136, EC 1.1.1.37). Catalysed by malate dehydrogenase: PQV96_12445.

[Other genes on the map]
  cysK (PQV96_17365): cysteine synthase

The pathway described above: Cysteine and methionine metabolism - Acidovorax temperans
KEGG pathway atem00270
Class: Metabolism > Amino acid metabolism

[Modules complete in this genome]
  Cysteine biosynthesis, serine => cysteine (M00021)
